EMBL GEMs Caldimicrobium thiodismutans TF1: Pentose phosphate pathway
Organism: Caldimicrobium thiodismutans TF1
5 reactions and 4 genes.
The model file names no subsystems; reactions are grouped by the subsystem or pathway that their identifiers have in BiGG, VMH, KEGG or MetaCyc, so a group may be only a fragment of its pathway.

1. Ribose-5-phosphate isomerase (RPI), EC 5.3.1.6
   Alpha-D-Ribose 5-phosphate ⇌ D-Ribulose 5-phosphate  (cytosol)
   Genes: rpiB

2. Ribulose 5-phosphate 3-epimerase (RPE), EC 5.1.3.1
   D-Ribulose 5-phosphate ⇌ D-Xylulose 5-phosphate  (cytosol)
   Genes: rpe

3. Transketolase (TKT1), EC 2.2.1.1
   Alpha-D-Ribose 5-phosphate + D-Xylulose 5-phosphate ⇌ Glyceraldehyde 3-phosphate + Sedoheptulose 7-phosphate  (cytosol)
   Genes: THC_RS02235

4. Transaldolase (TALA), EC 2.2.1.2
   Glyceraldehyde 3-phosphate + Sedoheptulose 7-phosphate ⇌ D-Erythrose 4-phosphate + D-Fructose 6-phosphate  (cytosol)
   Genes: fsa

5. Transketolase (TKT2), EC 2.2.1.1
   D-Erythrose 4-phosphate + D-Xylulose 5-phosphate ⇌ D-Fructose 6-phosphate + Glyceraldehyde 3-phosphate  (cytosol)
   Genes: THC_RS02235

Genes: rpe, rpiB, fsa, THC_RS02235